Organism: Gymnorhina tibicen. Proteins placed by automatic annotation (unreviewed entries).

Sub-pathway: acetoacetate and fumarate from L-phenylalanine
Step 1 of 6: phenylalanine 4-monooxygenase (EC 1.14.16.1). Genes: Pah (GYMTIB_R08593, A0A7L1AXK9)
  (6R)-L-erythro-5,6,7,8-tetrahydrobiopterin + L-phenylalanine + O2 = (4aS,6R)-4a-hydroxy-L-erythro-5,6,7,8-tetrahydrobiopterin + L-tyrosine [RHEA:20273]
Step 2 of 6: tyrosine transaminase (EC 2.6.1.5); aromatic-amino-acid transaminase (EC 2.6.1.57). Genes: Tat (GYMTIB_R09775, A0A7L1AG26)
  L-tyrosine + 2-oxoglutarate = 3-(4-hydroxyphenyl)pyruvate + L-glutamate [RHEA:15093]
Step 4 of 6: homogentisate 1,2-dioxygenase (EC 1.13.11.5). Genes: Hgd (GYMTIB_R06660, A0A7L1AWW2)
  homogentisate + O2 = 4-maleylacetoacetate + H(+) [RHEA:15449]
Step 5 of 6: maleylacetoacetate isomerase (EC 5.2.1.2); glutathione transferase (EC 2.5.1.18). Genes: Gstz1 (GYMTIB_R10823, A0A7L1AFD5)
  4-maleylacetoacetate = 4-fumarylacetoacetate [RHEA:14817]
  RX + glutathione = an S-substituted glutathione + a halide anion + H(+) [RHEA:16437]
Step 6 of 6: fumarylacetoacetase (EC 3.7.1.2). Genes: Fah (GYMTIB_R00626, A0A7L1B2Z6)
  4-fumarylacetoacetate + H2O = acetoacetate + fumarate + H(+) [RHEA:10244]

Pathway: L-phenylalanine degradation (amino-acid degradation) in Gymnorhina tibicen.
